LPS lipid A biosynthesis in Wenjunlia vitaminophila

Class: Bacterial outer membrane biogenesis. Proteins placed by automatic annotation (unreviewed entries).

Member: glucosamine-1-phosphate N-acetyltransferase (EC 2.3.1.157); UDP-N-acetylglucosamine diphosphorylase (EC 2.7.7.23). Genes: glmU (AQ490_23575, A0A0T6LRU7)
  alpha-D-glucosamine 1-phosphate + acetyl-CoA = N-acetyl-alpha-D-glucosamine 1-phosphate + CoA + H(+) [RHEA:13725]
  N-acetyl-alpha-D-glucosamine 1-phosphate + UTP + H(+) = UDP-N-acetyl-alpha-D-glucosamine + diphosphate [RHEA:13509]
